Organism: Nonomuraea wenchangensis. Proteins placed by automatic annotation (unreviewed entries).

Sub-pathway: 2,5-dioxopentanoate from D-glucarate
Step 2 of 2: 5-dehydro-4-deoxyglucarate dehydratase (EC 4.2.1.41). Genes: SAMN05421811_10187 (A0A1H9YLD3), SAMN05421811_10374 (A0A1I0EKE6), SAMN05421811_106492 (A0A1I0K297)
  5-dehydro-4-deoxy-D-glucarate + H(+) = 2,5-dioxopentanoate + CO2 + H2O [RHEA:24608]

Pathway: D-glucarate degradation (carbohydrate acid metabolism) in Nonomuraea wenchangensis.
